Cell cycle organisation > organelle division > plastid division > peptidoglycan system > UDP-N-acetylmuramic acid pentapeptide formation > D-alanine:D-alanine ligase (DDL)
Aquilegia oxysepala, MapMan bin assignment (PLAZA 5.0)

Identifier: 13.6.1.8.2.5
Parent bin: Cell cycle organisation > organelle division > plastid division > peptidoglycan system > UDP-N-acetylmuramic acid pentapeptide formation

Genes assigned to this bin (1):
- Aqoxy2G00762
